Fumigatus_GEM (panAsp-GEM): Ether lipid metabolism
Organism: Aspergillus fumigatus
11 reactions and 17 genes.
The model file names no subsystems; reactions are grouped by the subsystem or pathway that their identifiers have in BiGG, VMH, KEGG or MetaCyc, so a group may be only a fragment of its pathway.

1. 1-Alkyl-2-acyl-sn-glycero-3-phosphate phosphohydrolase, EC 3.1.3.4
   2-Acyl-1-alkyl-sn-glycero-3-phosphate [endoplasmic_reticulum] + H2O [endoplasmic_reticulum] ⇌ 1-Alkyl-2-acylglycerol [endoplasmic_reticulum] + phosphate [endoplasmic_reticulum]  (endoplasmic_reticulum)
   Genes: AFUA_6G10030 or AFUA_1G14610 or AFUA_4G08970

2. 1-acylglycerone phosphate reductase, EC 1.1.1.101
   NADP(+) [endoplasmic_reticulum] + 1-Alkyl-sn-glycero-3-phosphate [endoplasmic_reticulum] ⇌ NADPH [endoplasmic_reticulum] + O-alkylglycerone phosphate [endoplasmic_reticulum]  (endoplasmic_reticulum)
   Genes: AFUA_4G04530

3. 1-acylglycerone phosphate reductase, EC 1.1.1.101
   NADP(+) [lipid_particle] + 1-Alkyl-sn-glycero-3-phosphate [lipid_particle] ⇌ NADPH [lipid_particle] + O-alkylglycerone phosphate [lipid_particle]  (lipid_particle)
   Genes: AFUA_4G04530

4. 1-Alkyl-2-acetyl-sn-glycero-3-phosphocholine acetohydrolase, EC 3.1.1.47
   2-Acetyl-1-alkyl-sn-glycero-3-phosphocholine + H2O ⇌ 1-Alkyl-2-lyso-sn-glycero-3-phosphocholine + acetate  (cytoplasm)
   Genes: AFUA_5G02930

5. plasmenylethanolamine 2-acylhydrolase, EC 3.1.1.4
   O-1-Alk-1-enyl-2-acyl-sn-glycero-3-phosphoethanolamine + H2O ⇌ 1-(1-Alkenyl)-sn-glycero-3-phosphoethanolamine + Carboxylate  (mitochondrion)
   Genes: AFUA_2G11970 or AFUA_4G08440

6. plasmanylcholine 2-acylhydrolase, EC 3.1.1.4
   1-Organyl-2-acyl-sn-glycero-3-phosphocholine + H2O ⇌ 1-Alkyl-2-lyso-sn-glycero-3-phosphocholine + Carboxylate  (mitochondrion)
   Genes: AFUA_2G11970 or AFUA_4G08440

7. Plasmenylethanolamine ethanolamine phosphohydrolase, EC 3.1.4.3
   O-1-Alk-1-enyl-2-acyl-sn-glycero-3-phosphoethanolamine + H2O ⇌ 1-Alkenyl-2-acylglycerol + Ethanolamine phosphate  (extracellular)
   Genes: AFUA_1G17590 or AFUA_7G04910 or AFUA_3G01530

8. ethanolaminephosphotransferase, EC 2.7.8.1
   O-1-Alk-1-enyl-2-acyl-sn-glycero-3-phosphoethanolamine + CMP ⇌ 1-Alkenyl-2-acylglycerol + CDP-ethanolamine  (cytoplasm)
   Genes: AFUA_8G04940 or AFUA_3G06650

9. CDPethanolamine:1-alkyl-2-acylglycerol ethanolaminephosphotransferase, EC 2.7.8.1
   CDP-ethanolamine + 1-Alkyl-2-acylglycerol ⇌ 1-Alkyl-2-acylglycerophosphoethanolamine + CMP  (cytoplasm)
   Genes: AFUA_8G04940 or AFUA_3G06650

10. phospholipase D, EC 3.1.4.4
   O-1-Alk-1-enyl-2-acyl-sn-glycero-3-phosphoethanolamine + H2O ⇌ ethanolamine + 2-Acyl-1-(1-alkenyl)-sn-glycero-3-phosphate  (nucleus)
   Genes: AFUA_3G05630 or AFUA_2G16520 or AFUA_7G05580

11. 1-Alkenyl-2-acylglycerol production, EC 3.1.3.-
   2-Acyl-1-(1-alkenyl)-sn-glycero-3-phosphate + H2O ⇌ 1-Alkenyl-2-acylglycerol + phosphate  (nucleus)
   Genes: AFUA_2G13470 or AFUA_2G16640